Lipid metabolism > lipid trafficking > endoplasmic reticulum-plastid lipid transfer > TGD lipid importer complex > substrate binding component TGD2
Tarenaya hassleriana, MapMan bin assignment (PLAZA 5.0)

Identifier: 5.8.2.2.2
Parent bin: Lipid metabolism > lipid trafficking > endoplasmic reticulum-plastid lipid transfer > TGD lipid importer complex

Genes assigned to this bin (1):
- THA.LOC104817851
